Tyrosine, Tryptophan, and Phenylalanine Metabolism in Flavobacterium saccharophilum DSM 1811
Subsystem of EMBL GEMs Flavobacterium saccharophilum DSM 1811, a genome-scale metabolic model of Flavobacterium saccharophilum DSM 1811. It holds 23 reactions and 22 genes.
The model file names no subsystems; reactions are grouped by the subsystem or pathway that their identifiers have in BiGG, VMH, KEGG or MetaCyc, so a group may be only a fragment of its pathway.

- D-Erythrose 4-phosphate + H2O + Phosphoenolpyruvate -> 2-Dehydro-3-deoxy-D-arabino-heptonate 7-phosphate + Phosphate in the cytosol. 3-deoxy-D-arabino-heptulosonate 7-phosphate synthetase (EC 2.5.1.54), encoded by WP_026983484.1.
- 2-Dehydro-3-deoxy-D-arabino-heptonate 7-phosphate -> 3-Dehydroquinate + Phosphate in the cytosol. 3-dehydroquinate synthase (EC 4.2.3.4), encoded by WP_072970713.1 or WP_072974181.1.
- 3-Dehydroquinate -> 3-Dehydroshikimate + H2O in the cytosol. 3-dehydroquinate dehydratase, irreversible (EC 4.2.1.10), encoded by WP_072974985.1.
- 3-Dehydroshikimate + H+ + NADPH <-> NADP+ + Shikimate in the cytosol. Shikimate dehydrogenase (EC 1.1.1.282), encoded by WP_072971211.1.
- ATP + Shikimate -> ADP + H+ + Shikimate 5-phosphate in the cytosol. Shikimate kinase (EC 2.7.1.71), encoded by WP_072974181.1.
- Phosphoenolpyruvate + Shikimate 5-phosphate <-> 5-O-(1-Carboxyvinyl)-3-phosphoshikimate + Phosphate in the cytosol. 3-phosphoshikimate 1-carboxyvinyltransferase (EC 2.5.1.19), encoded by WP_072970546.1.
- 5-O-(1-Carboxyvinyl)-3-phosphoshikimate -> Chorismate + Phosphate in the cytosol. Chorismate synthase (EC 4.2.3.5), encoded by WP_072972039.1.
- Chorismate + L-Glutamine -> Anthranilate + L-Glutamate + H+ + Pyruvate in the cytosol. Anthranilate synthase (EC 4.1.3.27), encoded by WP_072972885.1 or WP_072972890.1 or (WP_056195974.1 and WP_072972885.1).
- Anthranilate + 5-Phospho-alpha-D-ribose 1-diphosphate -> Diphosphate + N-(5-Phospho-D-ribosyl)anthranilate in the cytosol. Anthranilate phosphoribosyltransferase (EC 2.4.2.18), encoded by WP_072972885.1 or WP_072972890.1.
- N-(5-Phospho-D-ribosyl)anthranilate -> 1-(2-Carboxyphenylamino)-1-deoxy-D-ribulose 5-phosphate in the cytosol. Phosphoribosylanthranilate isomerase (irreversible) (EC 5.3.1.24), encoded by WP_072973304.1.
- 1-(2-Carboxyphenylamino)-1-deoxy-D-ribulose 5-phosphate + H+ -> C'-(3-Indolyl)-glycerol 3-phosphate + CO2 + H2O in the cytosol. Indole-3-glycerol-phosphate synthase (EC 4.1.1.48), encoded by WP_072972892.1 or WP_072973304.1.
- C'-(3-Indolyl)-glycerol 3-phosphate + L-Serine -> Glyceraldehyde 3-phosphate + H2O + L-Tryptophan in the cytosol. Tryptophan synthase (indoleglycerol phosphate) (EC 4.2.1.20), encoded by WP_072972900.1 or (WP_072972894.1 and WP_072972900.1).
- C'-(3-Indolyl)-glycerol 3-phosphate -> Glyceraldehyde 3-phosphate + Indole in the cytosol. Tryptophan synthase (indoleglycerol phosphate) (EC 4.2.1.20), encoded by WP_072972900.1.
- Indole + L-Serine -> H2O + L-Tryptophan in the cytosol. Tryptophan synthase (indole) (EC 4.2.1.20), encoded by WP_072972894.1.
- 2-Oxoglutarate + L-Phenylalanine <-> L-Glutamate + Phenylpyruvate in the cytosol. Phenylalanine transaminase (EC 2.6.1.9), encoded by WP_072969675.1 or WP_072971067.1 or WP_072973228.1 or WP_072973428.1 or WP_072974596.1 or WP_072975362.1.
- 2-Oxoglutarate + L-Tyrosine <-> 3-(4-Hydroxyphenyl)pyruvate + L-Glutamate in the cytosol. Tyrosine transaminase (EC 2.6.1.1, 2.6.1.5, 2.6.1.57), encoded by WP_072969675.1 or WP_072973228.1 or WP_072973428.1 or WP_072974596.1 or WP_072975362.1.
- 3-(4-Hydroxyphenyl)pyruvate + CoA + Ferredoxin (oxidized form 4:2) <-> CO2 + H+ + 4 Hydroxyphenylacetyl CoA C29H42N7O18P3S + Ferredoxin (reduced form 4:2) in the cytosol. Indolepyruvate ferredoxin oxidoreductase (hydroxyphenylpyvurate), no gene assigned.
- CoA + Phenylpyruvate + Ferredoxin (oxidized form 4:2) <-> CO2 + H+ + Phenylacetyl-CoA + Ferredoxin (reduced form 4:2) in the cytosol. Indolepyruvate ferredoxin oxidoreductase (phenylpyvurate), no gene assigned.
- CoA + Indolepyruvate + Ferredoxin (oxidized form 4:2) <-> CO2 + H+ + Ferredoxin (reduced form 4:2) + S-2-(indol-3-yl)acetyl-CoA in the cytosol. Indolepyruvate ferredoxin oxidoreductase, no gene assigned.
- Chorismate -> Prephenate in the cytosol. Chorismate mutase (EC 5.4.99.5), encoded by WP_026983484.1 or WP_072969676.1.
- NAD+ + Prephenate -> 3-(4-Hydroxyphenyl)pyruvate + CO2 + NADH in the cytosol. Prephenate dehydrogenase (EC 1.3.1.12), encoded by WP_072969674.1.
- H+ + Prephenate -> CO2 + H2O + Phenylpyruvate in the cytosol. Prephenate dehydratase (EC 4.2.1.91), encoded by WP_072969676.1.
- H+ + Indolepyruvate <-> CO2 + Indole 3 acetaldehyde in the cytosol. Indole 3 pyruvate decarboxylase (EC 4.1.1.74), no gene assigned.